Protein lipoylation via endogenous pathway in Sphingomonas ginsenosidimutans

Class: Protein modification. Proteins placed by automatic annotation (unreviewed entries).

Sub-pathway: protein N(6)-(lipoyl)lysine from octanoyl-[acyl-carrier-protein]
Step 1 of 2: lipoyl(octanoyl) transferase (EC 2.3.1.181). Genes: lipB (COA17_02790, A0A2A4I290)
  octanoyl-[ACP] + L-lysyl-[protein] = N(6)-octanoyl-L-lysyl-[protein] + holo-[ACP] + H(+) [RHEA:17665]
Step 2 of 2: lipoyl synthase (EC 2.8.1.8). Genes: lipA (COA17_11580, A0A2A4HYM1)
  [[Fe-S] cluster scaffold protein carrying a second [4Fe-4S](2+) cluster] + N(6)-octanoyl-L-lysyl-[protein] + 2 oxidized [2Fe-2S]-[ferredoxin] + 2 S-adenosyl-L-methionine + 4 H(+) = [[Fe-S] cluster scaffold protein] + N(6)-[(R)-dihydrolipoyl]-L-lysyl-[protein] + 4 Fe(3+) + 2 hydrogen sulfide + 2 5'-deoxyadenosine + 2 L-methionine + 2 reduced [2Fe-2S]-[ferredoxin] [RHEA:16585]
